Phenylalanine, tyrosine and tryptophan biosynthesis - Cohnella abietis
KEGG pathway cohn00400
Organism: Cohnella abietis (Prokaryotes > Bacteria > Bacilli > Cohnella)
Projected from a reference pathway through KEGG orthologs, so not all of it need apply to this organism.
Class: Metabolism > Amino acid metabolism

Shikimate pathway, phosphoenolpyruvate + erythrose-4P => chorismate (module M00022, complete in this genome)
(1) Phosphoenolpyruvate + D-Erythrose 4-phosphate => 2-Dehydro-3-deoxy-D-arabino-heptonate 7-phosphate. Phosphoenolpyruvate + D-Erythrose 4-phosphate + H2O <=> 2-Dehydro-3-deoxy-D-arabino-heptonate 7-phosphate + Orthophosphate (R01826, EC 2.5.1.54). Catalysed by 3-deoxy-7-phosphoheptulonate synthase: aroF2 (KCTCHS21_16330).
(2) 2-Dehydro-3-deoxy-D-arabino-heptonate 7-phosphate => 3-Dehydroquinate. 2-Dehydro-3-deoxy-D-arabino-heptonate 7-phosphate <=> 3-Dehydroquinate + Orthophosphate (R03083, EC 4.2.3.4). Catalysed by 3-dehydroquinate synthase: aroB (KCTCHS21_26020).
(3) 3-Dehydroquinate <=> 3-Dehydroshikimate. 3-Dehydroquinate <=> 3-Dehydroshikimate + H2O (R03084, EC 4.2.1.10). Catalysed by 3-dehydroquinate dehydratase II: aroQ (KCTCHS21_24600).
(4) 3-Dehydroshikimate <=> Shikimate. Shikimate + NADP+ <=> 3-Dehydroshikimate + NADPH + H+ (R02413, EC 1.1.1.25). Catalysed by shikimate dehydrogenase: aroE (KCTCHS21_41850).
(5) Shikimate => Shikimate 3-phosphate. ATP + Shikimate <=> ADP + Shikimate 3-phosphate (R02412, EC 2.7.1.71). Catalysed by shikimate kinase: aroK (KCTCHS21_39780).
(6) Shikimate 3-phosphate <=> 5-O-(1-Carboxyvinyl)-3-phosphoshikimate. Phosphoenolpyruvate + Shikimate 3-phosphate <=> Orthophosphate + 5-O-(1-Carboxyvinyl)-3-phosphoshikimate (R03460, EC 2.5.1.19). Catalysed by 3-phosphoshikimate 1-carboxyvinyltransferase: aroA (KCTCHS21_39740).
(7) 5-O-(1-Carboxyvinyl)-3-phosphoshikimate => Chorismate. 5-O-(1-Carboxyvinyl)-3-phosphoshikimate <=> Chorismate + Orthophosphate (R01714, EC 4.2.3.5). Catalysed by chorismate synthase: aroC (KCTCHS21_26010).

Tryptophan biosynthesis, chorismate => tryptophan (module M00023, partly present)
(1) Chorismate => Anthranilate. Chorismate + Ammonia <=> Anthranilate + Pyruvate + H2O (R00985, EC 4.1.3.27). Catalysed by anthranilate synthase component I: trpE (KCTCHS21_26050). Alternatively: Chorismate + L-Glutamine <=> Anthranilate + Pyruvate + L-Glutamate (R00986, EC 4.1.3.27). Catalysed by anthranilate synthase component I: trpE.
(2) Anthranilate <=> N-(5-Phospho-D-ribosyl)anthranilate. N-(5-Phospho-D-ribosyl)anthranilate + Diphosphate <=> Anthranilate + 5-Phospho-alpha-D-ribose 1-diphosphate (R01073, EC 2.4.2.18). Catalysed by anthranilate phosphoribosyltransferase: trpD (KCTCHS21_26060).
(3) N-(5-Phospho-D-ribosyl)anthranilate <=> 1-(2-Carboxyphenylamino)-1-deoxy-D-ribulose 5-phosphate (R03509, EC 5.3.1.24). Catalysed by phosphoribosylanthranilate isomerase: trpF (KCTCHS21_26080).
(4) 1-(2-Carboxyphenylamino)-1-deoxy-D-ribulose 5-phosphate <=> Indoleglycerol phosphate. 1-(2-Carboxyphenylamino)-1-deoxy-D-ribulose 5-phosphate <=> Indoleglycerol phosphate + CO2 + H2O (R03508, EC 4.1.1.48). Catalysed by indole-3-glycerol phosphate synthase: trpC (KCTCHS21_26070).
(5) Indoleglycerol phosphate <=> L-Tryptophan. L-Serine + Indoleglycerol phosphate <=> L-Tryptophan + D-Glyceraldehyde 3-phosphate + H2O (R02722, EC 4.2.1.20). Catalysed by tryptophan synthase alpha chain: trpA (KCTCHS21_26100); tryptophan synthase beta chain: trpB (KCTCHS21_26090), trpB-1 (KCTCHS21_60390).

Phenylalanine biosynthesis, chorismate => phenylpyruvate => phenylalanine (module M00024, partly present)
(1) Chorismate <=> Prephenate (R01715, EC 5.4.99.5). Catalysed by chorismate mutase: aroH (KCTCHS21_26030); chorismate mutase: KCTCHS21_19450.
(2) Prephenate => Phenylpyruvate. Prephenate <=> Phenylpyruvate + H2O + CO2 (R01373, EC 4.2.1.51). Catalysed by prephenate dehydratase: pheA (KCTCHS21_19480).
(3) Phenylpyruvate <=> L-Phenylalanine. L-Phenylalanine + 2-Oxoglutarate <=> Phenylpyruvate + L-Glutamate (R00694, EC 2.6.1.9). Catalysed by histidinol-phosphate aminotransferase: hisC_1 (KCTCHS21_26110), hisC_2 (KCTCHS21_31500).

Tyrosine biosynthesis, chorismate => HPP => tyrosine (module M00025, partly present)
(1) Chorismate <=> Prephenate. Reaction R01715 (aroH, KCTCHS21_19450), as in step 1 of module M00024.
(2) Prephenate <=> 3-(4-Hydroxyphenyl)pyruvate. Prephenate + NAD+ <=> 3-(4-Hydroxyphenyl)pyruvate + CO2 + NADH + H+ (R01728, EC 1.3.1.12). Catalysed by prephenate dehydrogenase: KCTCHS21_26120.
(3) 3-(4-Hydroxyphenyl)pyruvate <=> L-Tyrosine. L-Tyrosine + 2-Oxoglutarate <=> 3-(4-Hydroxyphenyl)pyruvate + L-Glutamate (R00734, EC 2.6.1.9). Catalysed by histidinol-phosphate aminotransferase: hisC_1, hisC_2.

Further reactions
- L-Arogenate => L-Phenylalanine. L-Arogenate <=> L-Phenylalanine + H2O + CO2 (R00691, EC 4.2.1.51). Catalysed by prephenate dehydratase: pheA.
- Indoleglycerol phosphate <=> Indole. Indoleglycerol phosphate <=> Indole + D-Glyceraldehyde 3-phosphate (R02340, EC 4.2.1.20). Catalysed by tryptophan synthase alpha chain: trpA; tryptophan synthase beta chain: trpB, trpB-1.
- Indole => L-Tryptophan. L-Serine + Indole <=> L-Tryptophan + H2O (R00674, EC 4.2.1.20). Catalysed by tryptophan synthase alpha chain: trpA; tryptophan synthase beta chain: trpB, trpB-1.

Modules complete in this genome
- Shikimate pathway, phosphoenolpyruvate + erythrose-4P => chorismate (M00022)
